L-methionine biosynthesis via salvage pathway in Micromonas commoda

Class: Amino-acid biosynthesis. Proteins placed by automatic annotation (unreviewed entries).

Sub-pathway: L-methionine from S-methyl-5-thio-alpha-D-ribose 1-phosphate
Step 1 of 6: S-methyl-5-thioribose-1-phosphate isomerase (EC 5.3.1.23). Genes: MICPUN_54121 (C1E0H5)
  5-(methylsulfanyl)-alpha-D-ribose 1-phosphate = 5-(methylsulfanyl)-D-ribulose 1-phosphate [RHEA:19989]
